Phospholipid metabolism in Denitromonas halophila

Class: Lipid metabolism. Proteins placed by automatic annotation (unreviewed entries).

Member: acyl phosphate:glycerol-3-phosphate acyltransferase (EC 2.3.1.275). Genes: plsY (FHP91_18445, A0A557QG39)
  an acyl phosphate + sn-glycerol 3-phosphate = a 1-acyl-sn-glycero-3-phosphate + phosphate [RHEA:34075]
Member: phosphate acyltransferase (EC 2.3.1.274). Genes: plsX (FHP91_16105, A0A557QK98)
  a fatty acyl-[ACP] + phosphate = an acyl phosphate + holo-[ACP] [RHEA:42292]
